Reactions with no subsystem in Aminobacter aminovorans KCTC 2477
Subsystem of EMBL GEMs Aminobacter aminovorans KCTC 2477, a genome-scale metabolic model of Aminobacter aminovorans KCTC 2477. It holds 27 reactions and 20 genes.

reaction | equation | compartment | EC | gene rule | PMID
Alcohol dehydrogenase (propanol) | NAD+ + 1-Propanol <-> H+ + NADH + Propanal | cytosol | 1.1.1.202 | WP_067969770.1 | -
Arsenate reductase (thioredoxin) | Arsenate + Reduced thioredoxin -> Arsenite + H2O + Oxidized thioredoxin | cytosol | 1.20.4.4 | WP_067957572.1 | -
Cystathionine b synthase | L-Homocysteine + L-Serine -> H2O + L Cystathionine | cytosol | - | - | -
Cystathionine g lyase | H2O + L Cystathionine -> 2-Oxobutanoate + L-Cysteine + Ammonium | cytosol | - | WP_067960362.1 | -
Cysteine lyase (nadph) | L-Cysteine + H+ + NADPH -> L-Alanine + Hydrogen sulfide + NADP+ | cytosol | - | WP_067955895.1 | -
Biomass reaction | 0.000215957 10-Formyltetrahydrofolate + 0.497466 L-Alanine + 0.000215957 S-Adenosyl-L-methionine + 0.286451 L-Arginine + 0.233442 L-Asparagine + 0.233442 L-Aspartate + 52.4155 ATP + 0.00504062 Calcium + 0.00504062 Chloride + 0.000557809 CoA + 9.68419e-05 Co2+ + 0.129292 CTP + 0.000686609 Cu2+ + 0.0886878 L-Cysteine + 0.0253397 DATP + 0.0261638 DCTP + 0.0261638 DGTP + 0.0253397 DTTP + 0.000215957 FAD + 0.00650293 Fe2+ + 0.00756142 Fe3+ + 0.254849 L-Glutamine + 0.254849 L-Glutamate + 0.59329 Glycine + 0.208303 GTP + 47.0666 H2O + 0.0917461 L-Histidine + 0.281354 L-Isoleucine + 0.189029 Potassium + 0.436303 L-Leucine + 0.332324 L-Lysine + 0.148832 L-Methionine + 0.00840103 Magnesium + 0.000215957 5,10-Methylenetetrahydrofolate + 0.000669178 Mn2+ + 9.68419e-05 Menaquinol 8 + 0.00177318 NAD+ + 0.000432883 NADP+ + 0.179414 L-Phenylalanine + 0.214074 L-Proline + 0.000215957 Pyridoxal 5'-phosphate + 0.000215957 Riboflavin + 0.208977 L-Serine + 0.004201 Sulfate + 0.000215957 5,6,7,8-Tetrahydrofolate + 0.000215957 Thiamine diphosphate + 0.245675 L-Threonine + 0.0550478 L-Tryptophan + 0.133541 L-Tyrosine + 0.0968419 Undecaprenyl-diphospho-N-acetylmuramoyl-(N-acetylglucosamine)-L-ala-D-glu-meso-2,6-diaminopimeloyl-D-ala-D-ala + 0.139553 UTP + 0.409798 L-Valine + 0.000330231 Zinc -> 52.2462 ADP + 52.2462 H+ + 52.242 Phosphate + 0.749462 Diphosphate | cytosol | - | - | -
SCYSSL | 2 Reduced glutathione + S-Sulfo-L-cysteine <-> L-Cysteine + Oxidized glutathione + H+ + Sulfite | cytosol | - | - | -
3 hydroxyacyl CoA dehydratase  3 hydroxydodecanoyl CoA | (S)-3-Hydroxydodecanoyl-CoA <-> H2O + Trans Dodec 2 enoyl CoA | cytosol | - | WP_067969519.1 | -
NAD(P)H-flavin oxidoreductase | Reduced FMN + NADP+ -> FMN + H+ + NADPH | cytosol | 1.5.1.39 | WP_083948735.1 | -
Glutaredoxin reductase | Glutaredoxin (oxidized) + 2 Reduced glutathione -> Glutaredoxin (reduced) + Oxidized glutathione | cytosol | 1.8.4.2 | WP_067957776.1 or WP_067962632.1 | -
3 hydroxyacyl CoA dehydrogenase  acetoacetyl CoA | Acetoacetyl-CoA + H+ + NADH <-> NAD+ + S 3 Hydroxybutyryl CoA | cytosol | - | WP_067966133.1 | -
3 hydroxyacyl CoA dehydratase  3 hydroxybutanoyl CoA | S 3 Hydroxybutyryl CoA <-> Crotonoyl-CoA + H2O | cytosol | - | WP_067969519.1 | -
HOPNTAL3 | 4-Hydroxy-2-oxopentanoate -> Acetaldehyde + Pyruvate | cytosol | 4.1.3.39 | WP_067970298.1 | -
L-alanine dehydrogenase | H+ + NADH + Ammonium + Pyruvate -> L-Alanine + H2O + NAD+ | cytosol | 1.4.1.1 | WP_067961809.1 | -
IMP cyclohydrolase | 5-Formamido-1-(5-phospho-D-ribosyl)imidazole-4-carboxamide -> H2O + IMP | cytosol | 3.5.4.10 | WP_067956508.1 | -
3-ketoacyl-CoA thiolase | 3-Oxohexanoyl-CoA + CoA -> Acetyl-CoA + Butanoyl-CoA | cytosol | 2.3.1.9 | WP_067962167.1 or WP_083948646.1 | -
Hydroxymethylglutaryl CoA synthase (ir) | Acetoacetyl-CoA + Acetyl-CoA + H2O -> CoA + H+ + Hydroxymethylglutaryl CoA | cytosol | 2.3.3.10 | - | -
3-ketoacyl-CoA thiolase | 3-Oxooctanoyl-CoA + CoA -> Acetyl-CoA + Hexanoyl-CoA (n-C6:0CoA) | cytosol | 2.3.1.9 | WP_067962167.1 | -
3-ketoacyl-CoA thiolase | 3-Oxodecanoyl-CoA + CoA -> Acetyl-CoA + Octanoyl-CoA (n-C8:0CoA) | cytosol | 2.3.1.9 | WP_067962167.1 | -
3-ketoacyl-CoA thiolase | 3-Oxododecanoyl-CoA + CoA -> Acetyl-CoA + Decanoyl-CoA (n-C10:0CoA) | cytosol | 2.3.1.9 | WP_067962167.1 | -
3-ketoacyl-CoA thiolase | 3-Oxotetradecanoyl-CoA + CoA -> Acetyl-CoA + Dodecanoyl-CoA (n-C12:0CoA) | cytosol | 2.3.1.9 | WP_067962167.1 | -
3-ketoacyl-CoA thiolase | 3-Oxohexadecanoyl-CoA + CoA -> Acetyl-CoA + Tetradecanoyl-CoA (n-C14:0CoA) | cytosol | 2.3.1.9 | WP_067962167.1 | -
NADH oxidase | H+ + NADH + O2 -> Hydrogen peroxide + NAD+ | cytosol | 1.6.3.3 | WP_067955452.1 and WP_067969650.1 | -
Phosphoglycerate kinase | 3-Phospho-D-glyceroyl phosphate + ADP <-> 3-Phospho-D-glycerate + ATP | cytosol | - | WP_067957170.1 | -
Phosphoglycerate mutase | 3-Phospho-D-glycerate <-> D-Glycerate 2-phosphate | cytosol | 5.4.2.12 | WP_067964620.1 | -
Succinyldiaminopimelate transaminase | L-Glutamate + N-Succinyl-2-L-amino-6-oxoheptanedioate -> 2-Oxoglutarate + N-Succinyl-LL-2,6-diaminoheptanedioate | cytosol | 2.6.1.17 | WP_067965417.1 | -
Xylose isomerase | D-Fructose -> D-Glucose | cytosol | 5.3.1.5 | WP_067957987.1 | -